Organism: Pseudorhodoplanes sinuspersici. Proteins placed by automatic annotation (unreviewed entries).

Sub-pathway: malonyl-CoA from acetyl-CoA
Step 1 of 1: biotin carboxylase (EC 6.3.4.14). Genes: CAK95_25215 (A0A1W6ZXJ7)
  N(6)-biotinyl-L-lysyl-[protein] + hydrogencarbonate + ATP = N(6)-carboxybiotinyl-L-lysyl-[protein] + ADP + phosphate + H(+) [RHEA:13501]
Step 1 of 1: acetyl-CoA carboxytransferase (EC 2.1.3.15). Genes: accA (CAK95_10465, A0A1W6ZQT3), accD (CAK95_10970, A0A1W6ZZU3)
  N(6)-carboxybiotinyl-L-lysyl-[protein] + acetyl-CoA = N(6)-biotinyl-L-lysyl-[protein] + malonyl-CoA [RHEA:54728]

Pathway: malonyl-CoA biosynthesis (lipid metabolism) in Pseudorhodoplanes sinuspersici.
